# Xanthomonas oryzae pv. oryzicola MD-P13-1-7

Carbohydrate-active enzymes of this genome, by CAZy family (locus or protein name [GenBank protein]).
Taxonomy ID: 129394
Lineage: cellular organisms; Bacteria; Pseudomonadati; Pseudomonadota; Gammaproteobacteria; Lysobacterales; Lysobacteraceae; Xanthomonas; Xanthomonas oryzae
Glycoside Hydrolases (GH) in 66 proteins; GlycosylTransferases (GT) in 39 proteins; Polysaccharide Lyases (PL) in 3 proteins; Carbohydrate Esterases (CE) in 5 proteins; Carbohydrate-Binding Modules (CBM) in 11 proteins

GH2
  ACQR52_15710 [XTQ81881.1]
  ACQR52_19320 (GalA) [XTQ82463.1]
GH3
  ACQR52_01605 [XTQ83077.1]
  ACQR52_15290 (NagZ) [XTQ81820.1]
  ACQR52_15715 [XTQ81882.1]
  ACQR52_14645 [XTQ84676.1]
  ACQR52_20220 [XTQ82591.1]
  ACQR52_10480 [XTQ84429.1]
GH5
  ACQR52_10505 [XTQ84432.1]
  ACQR52_00660 [XTQ82941.1]
  ACQR52_00665 [XTQ82942.1]
  ACQR52_00685 [XTQ82944.1]
GH5+CBM63
  ACQR52_19815 [XTQ82538.1]
GH10
  ACQR52_00910 [XTQ82977.1]
GH13
  ACQR52_04885 [XTQ83568.1]
  ACQR52_01840 (TreY) [XTQ83117.1]
  ACQR52_21625 (TreS) [XTQ82800.1]
  ACQR52_21630 [XTQ82801.1]
GH15
  ACQR52_06170 [XTQ83750.1]
  ACQR52_20710 [XTQ82660.1]
GH18
  ACQR52_15700 [XTQ81879.1]
GH19
  ACQR52_06670 [XTQ83823.1]
  ACQR52_16225 [XTQ81969.1]
GH20
  ACQR52_15705 [XTQ81880.1]
GH23
  ACQR52_14330 [XTQ81666.1]
  ACQR52_04550 [XTQ83512.1]
  ACQR52_09810 [XTQ84315.1]
GH23+CBM50
  ACQR52_17515 [XTQ82180.1]
GH28
  ACQR52_10260 [XTQ84393.1]
GH29
  ACQR52_15695 [XTQ81878.1]
  ACQR52_15430 [XTQ81842.1]
GH30
  ACQR52_18225 (fragment) [XTQ82289.1]
GH33
  ACQR52_15785 [XTQ81895.1]
GH35
  ACQR52_15765 [XTQ81891.1]
GH37
  ACQR52_19760 (TreA) [XTQ82530.1]
GH43
  ACQR52_09300 [XTQ84619.1]
  ACQR52_00885 [XTQ82973.1]
GH43+CBM91
  ACQR52_01600 [XTQ83076.1]
GH51
  ACQR52_06510 [XTQ83801.1]
GH67
  ACQR52_01585 [XTQ83073.1]
GH73
  ACQR52_11530 [XTQ81225.1]
GH77
  ACQR52_01835 (MalQ) [XTQ84530.1]
GH84
  ACQR52_02590 [XTQ83210.1]
GH89
  ACQR52_19315 [XTQ82462.1]
GH92
  ACQR52_15755 [XTQ81890.1]
GH95
  ACQR52_10395 [XTQ84629.1]
GH103
  ACQR52_21760 [XTQ82814.1]
  ACQR52_19465 (MltB) [XTQ82483.1]
  ACQR52_03430 [XTQ83340.1]
GH104
  ACQR52_13295 [XTQ81500.1]
GH113
  ACQR52_04755 [XTQ83547.1]
GH115
  ACQR52_21100 [XTQ82714.1]
GH121
  ACQR52_09295 [XTQ84234.1]
GH125
  ACQR52_15750 [XTQ81889.1]
GH144
  ACQR52_13020 [XTQ81455.1]
GH146
  ACQR52_09320 [XTQ84236.1]
GH158
  ACQR52_18825 [XTQ84724.1]
GH186
  ACQR52_00775 [XTQ82958.1]
GHnc
  ACQR52_01760 [XTQ83104.1]
  ACQR52_09935 (fragment) [XTQ84336.1]
GT2
  ACQR52_15555 [XTQ81855.1]
  ACQR52_13580 [XTQ81551.1]
  ACQR52_03785 [XTQ83383.1]
  ACQR52_20740 [XTQ82665.1]
  ACQR52_04730 [XTQ83544.1]
  ACQR52_19690 (MdoH) [XTQ82523.1]
  ACQR52_03220 [XTQ83308.1]
  ACQR52_02740 [XTQ83227.1]
  ACQR52_19275 (PgaC) [XTQ82455.1]
  ACQR52_04740 [XTQ83546.1]
GT2+GT2
  ACQR52_11335 [XTQ84641.1]
GT2+GTnc
  ACQR52_15925 [XTQ81919.1]
GT4
  ACQR52_17645 [XTQ82195.1]
  ACQR52_05010 [XTQ83587.1]
  ACQR52_09090 (GumH) [XTQ84202.1]
  ACQR52_13550 [XTQ81545.1]
  ACQR52_13545 [XTQ81544.1]
GT5
  ACQR52_01820 (GlgA) [XTQ83114.1]
GT9
  ACQR52_17475 [XTQ82173.1]
GT19
  ACQR52_14865 (LpxB) [XTQ81750.1]
GT20
  ACQR52_06165 (OtsA) [XTQ83749.1]
GT25
  ACQR52_21310 [XTQ82749.1]
GT26
  ACQR52_09115 [XTQ84207.1]
GT28
  ACQR52_18910 (MurG) [XTQ82400.1]
GT30
  ACQR52_05025 (WaaA) [XTQ83590.1]
GT32
  ACQR52_09395 [XTQ84249.1]
GT41
  ACQR52_18175 [XTQ82281.1]
GT51
  ACQR52_15560 (MtgA) [XTQ81856.1]
  ACQR52_05470 [XTQ83658.1]
  ACQR52_15920 (MrcB) [XTQ81918.1]
GT70
  ACQR52_09105 [XTQ84205.1]
GT94
  ACQR52_09095 [XTQ84203.1]
GT119
  ACQR52_19515 (RodA) [XTQ82491.1]
  ACQR52_18915 (FtsW) [XTQ82401.1]
GT121
  ACQR52_03215 [XTQ83307.1]
  ACQR52_05015 [XTQ83588.1]
GTnc
  ACQR52_19155 [XTQ82441.1]
  ACQR52_04685 [XTQ83538.1]
PL1
  ACQR52_04545 [XTQ83511.1]
PL4
  ACQR52_04805 [XTQ83555.1]
PL9
  ACQR52_12060 (fragment) [XTQ81308.1]
CE4
  ACQR52_01130 (PuuE) [XTQ83010.1]
CE4+GH153
  ACQR52_19270 (PgaB) [XTQ82454.1]
CE9
  ACQR52_19285 (NagA) [XTQ82457.1]
CE11
  ACQR52_18875 (LpxC) [XTQ82393.1]
CE20
  ACQR52_01590 [XTQ83074.1]
CBM48+GH13
  ACQR52_01830 (TreZ) [XTQ83116.1]
  ACQR52_21620 (GlgB) [XTQ82799.1]
  ACQR52_05960 (GlgX) [XTQ83717.1]
  ACQR52_01825 [XTQ83115.1]
  ACQR52_01850 (GlgX) [XTQ83119.1]
CBM50
  ACQR52_19485 [XTQ82486.1]
  ACQR52_13385 [XTQ81516.1]
  ACQR52_03190 [XTQ83302.1]